TRNA-queuosine biosynthesis in Convivina intestini

Class: tRNA modification. Proteins placed by automatic annotation (unreviewed entries).

Member: tRNA-guanosine(34) preQ1 transglycosylase (EC 2.4.2.29). Genes: tgt (C7384_10925, A0A2U1D5X3)
  7-aminomethyl-7-carbaguanine + guanosine(34) in tRNA = 7-aminomethyl-7-carbaguanosine(34) in tRNA + guanine [RHEA:24104]
Member: S-adenosylmethionine:tRNA ribosyltransferase-isomerase (EC 2.4.99.17). Genes: queA (C7384_10576, A0A2U1D981)
  7-aminomethyl-7-carbaguanosine(34) in tRNA + S-adenosyl-L-methionine = epoxyqueuosine(34) in tRNA + adenine + L-methionine + 2 H(+) [RHEA:32155]
